Organism: Helianthus annuus
Source: MapMan bin assignment (PLAZA 5.0)

Plastidial pyruvate kinase (8):
HanXRQChr15g0468861 HanXRQChr16g0514671 HanXRQChr04g0101661 HanXRQChr07g0207121 HanXRQChr13g0393011 HanXRQChr03g0085681 HanXRQChr03g0086931 HanXRQChr14g0462681

Plastidial pyruvate dehydrogenase complex (11):
HanXRQChr02g0058711, HanXRQChr04g0107421, HanXRQChr13g0426481, HanXRQChr16g0525591, HanXRQChr16g0513481, HanXRQChr08g0214191, HanXRQChr04g0114361, HanXRQChr12g0364671, HanXRQChr10g0299371, HanXRQChr17g0564651, HanXRQChr05g0148211

Plastidial synthetase (4):
HanXRQChr07g0197951, HanXRQChr07g0197941, HanXRQChr17g0550861, HanXRQChr07g0197971

Decarboxylase (1):
HanXRQChr01g0006511

MapMan bin: Lipid metabolism > fatty acid biosynthesis > acetyl-CoA generation
Identifier: 5.1.2
Parent bin: Lipid metabolism > fatty acid biosynthesis
Child terms with annotated genes: Lipid metabolism > fatty acid biosynthesis > acetyl-CoA generation > plastidial pyruvate kinase (8); Lipid metabolism > fatty acid biosynthesis > acetyl-CoA generation > plastidial pyruvate dehydrogenase complex (11); Lipid metabolism > fatty acid biosynthesis > acetyl-CoA generation > plastidial acetyl-CoA synthetase (4); Lipid metabolism > fatty acid biosynthesis > acetyl-CoA generation > malonyl-CoA decarboxylase (1)
